Pathway: Tyrosine metabolism - Helicobacter bilis
KEGG pathway hbl00350
Organism: Helicobacter bilis (Prokaryotes > Bacteria > Campylobacterota > Helicobacter)
Genes are placed on KEGG's reference pathway by orthology. The organism may not use every step.
Class: Metabolism > Amino acid metabolism

Reactions:
- L-Tyrosine <=> 3-(4-Hydroxyphenyl)pyruvate. L-Tyrosine + 2-Oxoglutarate <=> 3-(4-Hydroxyphenyl)pyruvate + L-Glutamate (R00734, EC 2.6.1.1, 2.6.1.9). Catalysed by aspartate aminotransferase: XJ32_01740; histidinol-phosphate aminotransferase: XJ32_09040, XJ32_06575, XJ32_09890.
- Succinate semialdehyde => Succinate. Succinate semialdehyde + NAD+ + H2O <=> Succinate + NADH + H+ (R00713, EC 1.2.1.16). Catalysed by succinate-semialdehyde dehydrogenase / glutarate-semialdehyde dehydrogenase: gabD (XJ32_04060).
- Succinate semialdehyde => Succinate. Succinate semialdehyde + NADP+ + H2O <=> Succinate + NADPH + H+ (R00714, EC 1.2.1.16, 1.2.1.79). Catalysed by succinate-semialdehyde dehydrogenase / glutarate-semialdehyde dehydrogenase: gabD.
